Thiamine biosynthesis in Marnyiella aurantia CX-624

Genome GCF_014041915.1 (Bacteroidota); 2 of 11 orthologous groups present.

- ThiL, Thiamine monophosphate kinase (COG0611; EC 2.7.4.16): H1R16_RS07095 (WP_181887268.1, 350 aa)
- ThiN, Thiamine pyrophosphokinase (COG1564; EC 2.7.6.2): H1R16_RS11545 (WP_181886396.1, 216 aa)
Not found in this genome: ThiC (COG0422), ThiD (COG0351), ThiS (COG2104), ThiE (COG0352), ThiI (COG0301), ThiG (COG2022), ThiH (COG1060), ThiM (COG2145), ThiR (COG1992)
